Polypeptide chain elongation in Coffea arabica

Class: Protein biosynthesis. Proteins placed by automatic annotation (unreviewed entries).

Other members. Genes: LOC113695793 (A0A6P6SXG7), LOC113697370 (A0A6P6T438), LOC113703655 (A0A6P6TR13), LOC113706771 (A0A6P6U1L9), LOC113742935 (A0A6P6XIN8)
